Pathway: Vitamin B6 metabolism - Lysinibacillus louembei
KEGG pathway llb00750
Organism: Lysinibacillus louembei (Prokaryotes > Bacteria > Bacilli > Lysinibacillus)
Derived from the reference map by orthology, which does not show that the pathway is active here.
Class: Metabolism > Metabolism of cofactors and vitamins

Reactions
- 2-Oxo-3-hydroxy-4-phosphobutanoate <=> O-Phospho-4-hydroxy-L-threonine. O-Phospho-4-hydroxy-L-threonine + 2-Oxoglutarate <=> 2-Oxo-3-hydroxy-4-phosphobutanoate + L-Glutamate (R05085, EC 2.6.1.52). Catalysed by phosphoserine aminotransferase: serC (R6U77_09580).
- O-Phospho-4-hydroxy-L-threonine => 4-Hydroxy-L-threonine. O-Phospho-4-hydroxy-L-threonine + H2O <=> 4-Hydroxy-L-threonine + Orthophosphate (R05086, EC 4.2.3.1). Catalysed by threonine synthase: thrC (R6U77_07410).
- Pyridoxal => Pyridoxal phosphate. ATP + Pyridoxal <=> ADP + Pyridoxal phosphate (R00174, EC 2.7.1.35). Catalysed by pyridoxine kinase: thiD (R6U77_02480), R6U77_06550.
- Pyridoxine => Pyridoxine phosphate. ATP + Pyridoxine <=> ADP + Pyridoxine phosphate (R01909, EC 2.7.1.35). Catalysed by pyridoxine kinase: thiD, R6U77_06550.
- Pyridoxamine => Pyridoxamine phosphate. ATP + Pyridoxamine <=> ADP + Pyridoxamine phosphate (R02493, EC 2.7.1.35). Catalysed by pyridoxine kinase: thiD, R6U77_06550.
